Organism: Loxodonta africana. Proteins placed by automatic annotation (unreviewed entries).

Sub-pathway: L-citrulline from L-ornithine and carbamoyl phosphate
Step 1 of 1: ornithine carbamoyltransferase (EC 2.1.3.3). Genes: OTC (G3T4L4)
  carbamoyl phosphate + L-ornithine = L-citrulline + phosphate + H(+) [RHEA:19513]

Sub-pathway: (N(omega)-L-arginino)succinate from L-aspartate and L-citrulline
Step 1 of 1: argininosuccinate synthase (EC 6.3.4.5). Genes: ASS1 (G3SMU8)
  L-citrulline + L-aspartate + ATP = 2-(N(omega)-L-arginino)succinate + AMP + diphosphate + H(+) [RHEA:10932]

Sub-pathway: L-arginine and fumarate from (N(omega)-L-arginino)succinate
Step 1 of 1: argininosuccinate lyase (EC 4.3.2.1). Genes: ENSLAFG00000014828.4 (G3TDY0)
  2-(N(omega)-L-arginino)succinate = fumarate + L-arginine [RHEA:24020]

Sub-pathway: L-ornithine and urea from L-arginine
Step 1 of 1: arginase (EC 3.5.3.1). Genes: ARG2 (G3SNF5), ENSLAFG00000003867.3 (G3ST82)
  L-arginine + H2O = urea + L-ornithine [RHEA:20569]

Pathway: urea cycle (nitrogen metabolism) in Loxodonta africana.
